# Xylene degradation - Leucobacter aridicollis
KEGG pathway lari00622
Organism: Leucobacter aridicollis (Prokaryotes > Bacteria > Actinomycetota > Leucobacter)
The steps and any description are KEGG's general ones. This genome's genes are matched to them by orthology.
Class: Metabolism > Xenobiotics biodegradation and metabolism

## Reactions
  4-Methylcatechol => 2-Hydroxy-5-methyl-cis,cis-muconic semialdehyde. 4-Methylcatechol + Oxygen <=> 2-Hydroxy-5-methyl-cis,cis-muconic semialdehyde (R05295, EC 1.13.11.2). Catalysed by catechol 2,3-dioxygenase: KI794_15810.
  2,3-Dihydroxytoluene => 2-Hydroxy-6-keto-2,4-heptadienoate. 2,3-Dihydroxytoluene + Oxygen <=> 2-Hydroxy-6-keto-2,4-heptadienoate (R04089, EC 1.13.11.2). Catalysed by catechol 2,3-dioxygenase: KI794_15810.
